Oxidative phosphorylation in Halopseudomonas phragmitis

Class: Energy metabolism. Proteins placed by automatic annotation (unreviewed entries).

Member: cytochrome-c oxidase (EC 7.1.1.9). Genes: BVH74_04305 (A0A1V0B2B1), BVH74_15960 (A0A1V0B8A1)
  4 Fe(II)-[cytochrome c] + O2 + 8 H(+)(in) = 4 Fe(III)-[cytochrome c] + 2 H2O + 4 H(+)(out) [RHEA:11436]
Other members. Genes: BVH74_15975 (A0A1V0B889)
